Organism: Terriglobus roseus DSM 18391, genome GCF_000265425.1 (Acidobacteriota); 3 of 8 orthologous groups of one pathway present.

- UbiE, Ubiquinone/menaquinone biosynthesis C-methylase UbiE/MenG (COG2226): TERRO_RS00200 (WP_245536172.1, 233 aa), TERRO_RS00245 (WP_014783972.1, 310 aa), TERRO_RS01930 (WP_041592397.1, 240 aa), TERRO_RS01935 (WP_041592398.1, 238 aa), TERRO_RS03755 (WP_014784669.1, 248 aa), TERRO_RS07910 (WP_014785480.1, 205 aa), TERRO_RS08315 (WP_014785560.1, 247 aa), TERRO_RS19585 (WP_014787448.1, 277 aa)
- CypX, Cytochrome P450 (COG2124; EC 1.14.14.46): TERRO_RS09410 (WP_014785769.1, 477 aa)
- BirA2, Biotin-protein ligase (COG0340; EC 6.3.4.15): TERRO_RS04970 (WP_014784905.1, 262 aa)
Not found in this genome: BioW (COG1424), BioF (COG0156), BioA (COG0161), BioD (COG0132), BioB (COG0502)

Pathway or system: Biotin biosynthesis.
